Organism: Streptomyces phyllanthi. Proteins placed by automatic annotation (unreviewed entries).

Member: purine-nucleoside phosphorylase (EC 2.4.2.1). Genes: FNH04_15180 (A0A5N8W121)
  a purine D-ribonucleoside + phosphate = a purine nucleobase + alpha-D-ribose 1-phosphate [RHEA:19805]
Member: purine-nucleoside phosphorylase (EC 2.4.2.1). Genes: FNH04_23145 (A0A5N8W5D4)
  a purine 2'-deoxy-D-ribonucleoside + phosphate = a purine nucleobase + 2-deoxy-alpha-D-ribose 1-phosphate [RHEA:36431]

Pathway: purine nucleoside salvage (purine metabolism) in Streptomyces phyllanthi.
